Organism: Prasinoderma coloniale
Source: MapMan bin assignment (PLAZA 5.0)

Subgroup 1 (1):
PRCOL_00006356

MapMan bin: Protein homeostasis > ubiquitin-proteasome system > ubiquitin-fold protein conjugation > Cullin-based ubiquitylation complexes > CUL4-DDB1 E3 ubiquitin ligase complexes > substrate adaptor activities
Identifier: 19.2.2.8.3.4
Parent bin: Protein homeostasis > ubiquitin-proteasome system > ubiquitin-fold protein conjugation > Cullin-based ubiquitylation complexes > CUL4-DDB1 E3 ubiquitin ligase complexes
Child terms with annotated genes: Protein homeostasis > ubiquitin-proteasome system > ubiquitin-fold protein conjugation > Cullin-based ubiquitylation complexes > CUL4-DDB1 E3 ubiquitin ligase complexes > substrate adaptor activities > substrate adaptor (OZS3) (1)
